IMP biosynthesis via salvage pathway in Pluralibacter gergoviae

Class: Purine metabolism. Proteins placed by automatic annotation (unreviewed entries).

Sub-pathway: IMP from hypoxanthine
Step 1 of 1: hypoxanthine phosphoribosyltransferase (EC 2.4.2.8). Genes: ABW06_12425 (A0A089PX92)
  GMP + diphosphate = guanine + 5-phospho-alpha-D-ribose 1-diphosphate [RHEA:25424]
  IMP + diphosphate = hypoxanthine + 5-phospho-alpha-D-ribose 1-diphosphate [RHEA:17973]

Sub-pathway: IMP from inosine
Step 1 of 1: inosine kinase (EC 2.7.1.73). Genes: gsk (ABW06_08395, A0A0J5L3I7)
  guanosine + ATP = GMP + ADP + H(+) [RHEA:27710]
  inosine + ATP = IMP + ADP + H(+) [RHEA:21140]
